Organism: Trochodendron aralioides
Source: MapMan bin assignment (PLAZA 5.0)

Genes assigned to this bin (4):
TAR376G0037, TAR381G0272, TAR381G0398, TAR381G1637

MapMan bin: Nucleotide metabolism > deoxynucleotides > biosynthesis > thymidylate synthase
Identifier: 6.3.1.2
Parent bin: Nucleotide metabolism > deoxynucleotides > biosynthesis
